Organism: Leptospira kirschneri str. 200802841. Proteins placed by automatic annotation (unreviewed entries).

Sub-pathway: glutaryl-CoA from L-lysine
Step 6 of 6: dihydrolipoyllysine-residue succinyltransferase (EC 2.3.1.61). Genes: sucB (LEP1GSC131_3024, A0A828Y906)
  N(6)-[(R)-dihydrolipoyl]-L-lysyl-[protein] + succinyl-CoA = N(6)-[(R)-S(8)-succinyldihydrolipoyl]-L-lysyl-[protein] + CoA [RHEA:15213]

Pathway: L-lysine degradation via saccharopine pathway (amino-acid degradation) in Leptospira kirschneri str. 200802841.
